Ethylene biosynthesis and signaling

Organism: Saccharum spontaneum
Source: Plant Reactome R-SSP-5225808

Inferred computationally, by protein orthology, from the curated rice pathway; names of forms and residue numbers follow that pathway's proteins.

Part of: Hormone signaling, transport, and metabolism
Contains the pathways:
- Ethylene biosynthesis from methionine
- Ethylene mediated signaling

Participating genes (sub-pathways included) (19): Sspon.01G0046550-1B, Sspon.01G0046550-2P, Sspon.01G0049850-1B, Sspon.02G0013600-2C, Sspon.03G0015850-1A, Sspon.03G0015850-1P, Sspon.03G0015850-2B, Sspon.03G0015850-2P, Sspon.03G0015850-3C, Sspon.03G0015850-3P, Sspon.03G0015850-4D, Sspon.03G0022900-3C, Sspon.05G0004850-1P, Sspon.05G0004850-1T, Sspon.05G0004850-2B, Sspon.05G0004850-3D, Sspon.05G0014600-1A, Sspon.05G0014600-1P, Sspon.05G0014600-4D